Pyridoxal 5'-phosphate salvage in Aphanothece sacrum FPU1

Class: Cofactor metabolism. Proteins placed by automatic annotation (unreviewed entries).

Sub-pathway: pyridoxal 5'-phosphate from pyridoxine 5'-phosphate
Step 1 of 1: pyridoxal 5'-phosphate synthase (EC 1.4.3.5). Genes: pdxH (AsFPU1_2447, A0A401IIC6)
  pyridoxine 5'-phosphate + O2 = pyridoxal 5'-phosphate + H2O2 [RHEA:15149]
  pyridoxamine 5'-phosphate + O2 + H2O = pyridoxal 5'-phosphate + H2O2 + NH4(+) [RHEA:15817]
